# Amino acid metabolism > biosynthesis

Organism: Zoysia japonica ssp. nagirizaki
Source: MapMan bin assignment (PLAZA 5.0)

Amino acid metabolism > biosynthesis > glutamate family (38):
Zjn_sc00002.1.g06070.1.sm.mkhc, Zjn_sc00002.1.g07500.1.sm.mkhc, Zjn_sc00002.1.g09010.1.sm.mkhc, Zjn_sc00003.1.g02860.1.sm.mkhc, Zjn_sc00004.1.g06580.1.am.mk, Zjn_sc00006.1.g02170.1.am.mkhc, Zjn_sc00007.1.g07260.1.am.mkhc, Zjn_sc00007.1.g07560.1.sm.mkhc, Zjn_sc00007.1.g08380.1.sm.mkhc, Zjn_sc00007.1.g10260.1.am.mk, Zjn_sc00009.1.g06690.1.sm.mkhc, Zjn_sc00010.1.g03190.1.am.mkhc, Zjn_sc00012.1.g06050.1.sm.mkhc, Zjn_sc00012.1.g09660.1.am.mkhc, Zjn_sc00013.1.g02520.1.sm.mkhc, Zjn_sc00013.1.g06250.1.am.mkhc, Zjn_sc00014.1.g02370.1.sm.mkhc, Zjn_sc00014.1.g06570.1.sm.mkhc, Zjn_sc00015.1.g03120.1.sm.mkhc, Zjn_sc00016.1.g00240.1.sm.mkhc, Zjn_sc00016.1.g05200.1.am.mkhc, Zjn_sc00019.1.g02080.1.sm.mkhc, Zjn_sc00019.1.g03150.1.sm.mkhc, Zjn_sc00021.1.g01460.1.sm.mkhc, Zjn_sc00022.1.g03260.1.sm.mkhc,
Zjn_sc00022.1.g03650.1.sm.mkhc, Zjn_sc00022.1.g03770.1.sm.mkhc, Zjn_sc00022.1.g06560.1.am.mk, Zjn_sc00023.1.g03300.1.sm.mkhc, Zjn_sc00025.1.g03890.1.sm.mkhc, Zjn_sc00029.1.g04550.1.sm.mkhc, Zjn_sc00034.1.g01380.1.sm.mkhc, Zjn_sc00040.1.g05200.1.sm.mkhc, Zjn_sc00044.1.g00240.1.sm.mkhc, Zjn_sc00058.1.g01530.1.sm.mkhc, Zjn_sc00103.1.g01050.1.sm.mkhc, Zjn_sc00106.1.g01520.1.sm.mkhc, Zjn_sc00151.1.g00180.1.sm.mkhc

Amino acid metabolism > biosynthesis > aspartate family (64):
Zjn_sc00001.1.g08610.1.am.mkhc, Zjn_sc00002.1.g00230.1.sm.mkhc, Zjn_sc00002.1.g04650.1.sm.mkhc, Zjn_sc00002.1.g05180.1.sm.mkhc, Zjn_sc00002.1.g08480.1.am.mkhc, Zjn_sc00002.1.g09450.1.sm.mkhc, Zjn_sc00002.1.g09970.1.sm.mkhc, Zjn_sc00002.1.g12830.1.sm.mkhc, Zjn_sc00002.1.g17400.1.sm.mkhc, Zjn_sc00003.1.g03790.1.sm.mkhc, Zjn_sc00003.1.g07440.1.sm.mkhc, Zjn_sc00003.1.g11550.1.am.mkhc, Zjn_sc00004.1.g02350.1.sm.mkhc, Zjn_sc00004.1.g11970.1.sm.mk, Zjn_sc00004.1.g11980.1.sm.mk, Zjn_sc00009.1.g01900.1.sm.mkhc, Zjn_sc00009.1.g10390.1.am.mk, Zjn_sc00011.1.g00660.1.am.mk, Zjn_sc00012.1.g02530.1.sm.mk, Zjn_sc00013.1.g04950.1.sm.mkhc, Zjn_sc00016.1.g06560.1.sm.mkhc, Zjn_sc00017.1.g00960.1.sm.mkhc, Zjn_sc00017.1.g04940.1.am.mk, Zjn_sc00020.1.g02770.1.am.mk, Zjn_sc00020.1.g04150.1.sm.mk,
Zjn_sc00023.1.g02240.1.sm.mk, Zjn_sc00023.1.g04910.1.am.mk, Zjn_sc00023.1.g06100.1.am.mkhc, Zjn_sc00027.1.g01150.1.sm.mkhc, Zjn_sc00027.1.g02730.1.sm.mk, Zjn_sc00028.1.g04460.1.am.mkhc, Zjn_sc00029.1.g00470.1.sm.mkhc, Zjn_sc00029.1.g03060.1.sm.mk, Zjn_sc00029.1.g03080.1.sm.mk, Zjn_sc00033.1.g02660.1.sm.mkhc, Zjn_sc00037.1.g01970.1.am.mkhc, Zjn_sc00038.1.g02440.1.sm.mkhc, Zjn_sc00040.1.g01770.1.sm.mk, Zjn_sc00043.1.g01360.1.sm.mk, Zjn_sc00046.1.g00740.1.sm.mkhc, Zjn_sc00054.1.g01050.1.sm.mkhc, Zjn_sc00056.1.g04750.1.sm.mkhc, Zjn_sc00061.1.g00290.1.am.mkhc, Zjn_sc00065.1.g00500.1.sm.mkhc, Zjn_sc00066.1.g00100.1.sm.mkhc, Zjn_sc00067.1.g01410.1.sm.mkhc, Zjn_sc00088.1.g00640.1.sm.mkhc, Zjn_sc00093.1.g00960.1.am.mkhc, Zjn_sc00099.1.g00090.1.sm.mkhc, Zjn_sc00100.1.g00320.1.am.mk,
Zjn_sc00100.1.g00330.1.am.mkhc, Zjn_sc00102.1.g00580.1.am.mkhc, Zjn_sc00105.1.g00590.1.sm.mkhc, Zjn_sc00105.1.g01520.1.am.mkhc, Zjn_sc00109.1.g00120.1.sm.mkhc, Zjn_sc00109.1.g00970.1.am.mkhc, Zjn_sc00127.1.g00300.1.sm.mkhc, Zjn_sc00131.1.g00670.1.sm.mkhc, Zjn_sc00225.1.g00130.1.sm.mkhc, Zjn_sc00697.1.g00020.1.sm.mkhc, Zjn_sc00904.1.g00010.1.sm.mkhc, Zjn_sc01269.1.g00010.1.am.mkhc, Zjn_sc01886.1.g00010.1.sm.mkhc, Zjn_sc05811.1.g00010.1.sm.mk

Amino acid metabolism > biosynthesis > pyruvate family (17):
- Zjn_sc00001.1.g03600.1.sm.mkhc
- Zjn_sc00002.1.g09450.1.sm.mkhc
- Zjn_sc00002.1.g17400.1.sm.mkhc
- Zjn_sc00003.1.g07440.1.sm.mkhc
- Zjn_sc00016.1.g03490.1.am.mkhc
- Zjn_sc00017.1.g00960.1.sm.mkhc
- Zjn_sc00017.1.g04940.1.am.mk
- Zjn_sc00020.1.g02770.1.am.mk
- Zjn_sc00027.1.g01150.1.sm.mkhc
- Zjn_sc00029.1.g00470.1.sm.mkhc
- Zjn_sc00037.1.g01970.1.am.mkhc
- Zjn_sc00056.1.g04750.1.sm.mkhc
- Zjn_sc00102.1.g00580.1.am.mkhc
- Zjn_sc00109.1.g00970.1.am.mkhc
- Zjn_sc00152.1.g01010.1.sm.mkhc
- Zjn_sc00904.1.g00010.1.sm.mkhc
- Zjn_sc01886.1.g00010.1.sm.mkhc

Amino acid metabolism > biosynthesis > serine family (14):
- Zjn_sc00105.1.g00510.1.sm.mkhc
- Zjn_sc00003.1.g09380.1.am.mk
- Zjn_sc00061.1.g01040.1.sm.mkhc
- Zjn_sc00002.1.g15400.1.sm.mkhc
- Zjn_sc00012.1.g03210.1.am.mk
- Zjn_sc00069.1.g00070.1.am.mk
- Zjn_sc00061.1.g01050.1.sm.mkhc
- Zjn_sc00096.1.g01390.1.am.mkhc
- Zjn_sc00027.1.g03690.1.am.mk
- Zjn_sc00004.1.g11990.1.sm.mkhc
- Zjn_sc00002.1.g11620.1.sm.mk
- Zjn_sc00105.1.g00520.1.sm.mkhc
- Zjn_sc00132.1.g01000.1.am.mkhc
- Zjn_sc00005.1.g08580.1.sm.mkhc

Amino acid metabolism > biosynthesis > shikimate family (43):
- Zjn_sc00063.1.g02720.1.sm.mkhc
- Zjn_sc00040.1.g00790.1.sm.mkhc
- Zjn_sc00009.1.g10940.1.sm.mkhc
- Zjn_sc00008.1.g07810.1.sm.mkhc
- Zjn_sc00003.1.g05690.1.sm.mkhc
- Zjn_sc00068.1.g02690.1.sm.mk
- Zjn_sc00014.1.g07300.1.sm.mkhc
- Zjn_sc00068.1.g02670.1.sm.mk
- Zjn_sc00107.1.g00760.1.sm.mk
- Zjn_sc00030.1.g02490.1.sm.mkhc
- Zjn_sc00086.1.g02780.1.sm.mkhc
- Zjn_sc00013.1.g07140.1.sm.mkhc
- Zjn_sc00044.1.g02110.1.am.mkhc
- Zjn_sc00102.1.g01650.1.am.mk
- Zjn_sc00008.1.g01060.1.sm.mk
- Zjn_sc00013.1.g09020.1.sm.mk
- Zjn_sc00002.1.g07750.1.sm.mkhc
- Zjn_sc00013.1.g07130.1.sm.mkhc
- Zjn_sc00001.1.g03310.1.sm.mkhc
- Zjn_sc00035.1.g00040.1.am.mkhc
- Zjn_sc00067.1.g02420.1.sm.mkhc
- Zjn_sc00071.1.g01500.1.sm.mkhc
- Zjn_sc00051.1.g01050.1.am.mkhc
- Zjn_sc00050.1.g00530.1.sm.mkhc
- Zjn_sc00002.1.g16160.1.sm.mkhc
- Zjn_sc00153.1.g00310.1.am.mkhc
- Zjn_sc00003.1.g14030.1.sm.mkhc
- Zjn_sc00025.1.g02860.1.sm.mkhc
- Zjn_sc00095.1.g00400.1.sm.mkhc
- Zjn_sc00005.1.g00110.1.sm.mkhc
- Zjn_sc00132.1.g00800.1.am.mkhc
- Zjn_sc00041.1.g01310.1.am.mk
- Zjn_sc00013.1.g02390.1.am.mkhc
- Zjn_sc00015.1.g04230.1.sm.mkhc
- Zjn_sc00058.1.g03580.1.sm.mk
- Zjn_sc00053.1.g00380.1.am.mk
- Zjn_sc00200.1.g00130.1.sm.mkhc
- Zjn_sc00041.1.g01300.1.am.mk
- Zjn_sc00030.1.g02450.1.am.mkhc
- Zjn_sc00004.1.g11310.1.sm.mkhc
- Zjn_sc00006.1.g04220.1.am.mk
- Zjn_sc00219.1.g00110.1.sm.mk
- Zjn_sc00006.1.g01090.1.sm.mkhc

Identifier: 4.1
Parent bin: Amino acid metabolism
Child terms with annotated genes: Amino acid metabolism > biosynthesis > glutamate family (38); Amino acid metabolism > biosynthesis > aspartate family (64); Amino acid metabolism > biosynthesis > pyruvate family (17); Amino acid metabolism > biosynthesis > serine family (14); Amino acid metabolism > biosynthesis > shikimate family (43)
